Ubiquinone and other terpenoid-quinone biosynthesis - Haliotis rufescens (red abalone)
KEGG pathway hrf00130
Organism: Haliotis rufescens (red abalone) (Eukaryotes > Animals > other Protostomes > Mollusks)
Genes are placed on KEGG's reference pathway by orthology. The organism may not use every step.
Class: Metabolism > Metabolism of cofactors and vitamins

[Ubiquinone biosynthesis, eukaryotes, 4-hydroxybenzoate + polyprenyl-PP => ubiquinone (module M00128, complete in this genome)]
(1) 4-Hydroxybenzoate + all-trans-Polyprenyl diphosphate => 4-Hydroxy-3-polyprenylbenzoate. all-trans-Polyprenyl diphosphate + 4-Hydroxybenzoate <=> 4-Hydroxy-3-polyprenylbenzoate + Diphosphate (R05000, EC 2.5.1.39). Catalysed by 4-hydroxybenzoate polyprenyltransferase: 124113932.
(2) 4-Hydroxy-3-polyprenylbenzoate => 3,4-Dihydroxy-5-polyprenylbenzoate. 4-Hydroxy-3-polyprenylbenzoate + 2 Reduced [2Fe-2S] ferredoxin + Oxygen + 2 H+ <=> 3,4-Dihydroxy-5-polyprenylbenzoate + 2 Oxidized [2Fe-2S] ferredoxin + H2O (R08770, EC 1.14.15.45). Catalysed by 4-hydroxy-3-polyprenylbenzoate 5-hydroxylase / 2-methoxy-6-polyprenylphenol 4-hydroxylase: 124146637.
(3) 3,4-Dihydroxy-5-polyprenylbenzoate => 3-Methoxy-4-hydroxy-5-polyprenylbenzoate. 3,4-Dihydroxy-5-polyprenylbenzoate + S-Adenosyl-L-methionine <=> 3-Methoxy-4-hydroxy-5-polyprenylbenzoate + S-Adenosyl-L-homocysteine (R08771, EC 2.1.1.114). Catalysed by polyprenyldihydroxybenzoate methyltransferase / 3-demethylubiquinol 3-O-methyltransferase: 124138290.
(4) 3-Methoxy-4-hydroxy-5-polyprenylbenzoate => 2-Polyprenyl-6-methoxyphenol. 3-Methoxy-4-hydroxy-5-polyprenylbenzoate <=> 2-Polyprenyl-6-methoxyphenol + CO2 (R08772, EC 4.1.1.130). Catalysed by 4-hydroxy-3-methoxy-5-polyprenylbenzoate decarboxylase: 124115741.
(5) 2-Polyprenyl-6-methoxyphenol => 2-Methoxy-6-all-trans-polyprenyl-1,4-benzoquinol. 2-Polyprenyl-6-methoxyphenol + 2 Reduced [2Fe-2S] ferredoxin + Oxygen + 2 H+ <=> 2-Methoxy-6-all-trans-polyprenyl-1,4-benzoquinol + 2 Oxidized [2Fe-2S] ferredoxin + H2O (R13426, EC 1.14.15.46). Catalysed by 4-hydroxy-3-polyprenylbenzoate 5-hydroxylase / 2-methoxy-6-polyprenylphenol 4-hydroxylase: 124146637.
(6) 2-Methoxy-6-all-trans-polyprenyl-1,4-benzoquinol => 5-Methoxy-2-methyl-3-(all-trans-polyprenyl)benzene-1,4-diol. S-Adenosyl-L-methionine + 2-Methoxy-6-all-trans-polyprenyl-1,4-benzoquinol <=> S-Adenosyl-L-homocysteine + 5-Methoxy-2-methyl-3-(all-trans-polyprenyl)benzene-1,4-diol (R09737, EC 2.1.1.201). Catalysed by 2-methoxy-6-polyprenyl-1,4-benzoquinol methylase: 124135145.
(7) 5-Methoxy-2-methyl-3-(all-trans-polyprenyl)benzene-1,4-diol <=> 2-Polyprenyl-3-methyl-6-methoxy-1,4-benzoquinone. Reaction R13456. No gene is listed for this step.
(8) 2-Polyprenyl-3-methyl-6-methoxy-1,4-benzoquinone => 2-Polyprenyl-3-methyl-5-hydroxy-6-methoxy-1,4-benzoquinone. 2-Polyprenyl-3-methyl-6-methoxy-1,4-benzoquinone + NADH + Oxygen <=> 2-Polyprenyl-3-methyl-5-hydroxy-6-methoxy-1,4-benzoquinone + NAD+ + H2O (R13408, EC 1.14.13.253). Catalysed by 3-demethoxyubiquinone 3-hydroxylase (NADH): 124137219.
(9) 2-Polyprenyl-3-methyl-5-hydroxy-6-methoxy-1,4-benzoquinone <=> Ubiquinone. 2-Polyprenyl-3-methyl-5-hydroxy-6-methoxy-1,4-benzoquinone + S-Adenosyl-L-methionine <=> Ubiquinone + S-Adenosyl-L-homocysteine (R08781, EC 2.1.1.64). Catalysed by polyprenyldihydroxybenzoate methyltransferase / 3-demethylubiquinol 3-O-methyltransferase: 124138290.

[Further reactions]
- 5-Methoxy-2-methyl-3-(all-trans-polyprenyl)benzene-1,4-diol => 3-Demethylubiquinol. 5-Methoxy-2-methyl-3-(all-trans-polyprenyl)benzene-1,4-diol + Reduced acceptor + Oxygen <=> 3-Demethylubiquinol + Acceptor + H2O (R12067, EC 1.14.99.60). Catalysed by 3-demethoxyubiquinol 3-hydroxylase: 124137219.
- Phylloquinol => Vitamin K1 epoxide. Gla protein + Vitamin K1 epoxide + H2O <=> Gla protein precursor + Phylloquinol + CO2 + Oxygen (R05144, EC 4.1.1.90). Catalysed by vitamin K-dependent gamma-carboxylase: 124131351.
- Vitamin K1 epoxide => Phylloquinone. Phylloquinone + Oxidized dithiothreitol + H2O <=> Vitamin K1 epoxide + Dithiothreitol (R03511, EC 1.17.4.4). Catalysed by vitamin-K-epoxide reductase (warfarin-sensitive): 124147730, 124147731.
- Phylloquinone => Phylloquinol. Phylloquinone + NADH + H+ <=> Phylloquinol + NAD+ (R03816, EC 1.6.5.2). Catalysed by NAD(P)H dehydrogenase (quinone): 124132646.
- Links 2-Polyprenyl-3-methyl-6-methoxy-1,4-benzoquinone and 2-Polyprenyl-3-methyl-5-hydroxy-6-methoxy-1,4-benzoquinone. 2-Polyprenyl-3-methyl-6-methoxy-1,4-benzoquinone + Reduced acceptor + Oxygen <=> 2-Polyprenyl-3-methyl-5-hydroxy-6-methoxy-1,4-benzoquinone + Acceptor + H2O (R08775, EC 1.14.13.-). Catalysed by 3-demethoxyubiquinol 3-hydroxylase: 124137219.
- Menaquinol => 2,3-Epoxymenaquinone. 2,3-Epoxymenaquinone + Gla protein + H2O <=> Menaquinol + Gla protein precursor + CO2 + Oxygen (R09991, EC 4.1.1.90). Catalysed by vitamin K-dependent gamma-carboxylase: 124131351.
- 2,3-Epoxymenaquinone => Menaquinone. 2,3-Epoxymenaquinone + Dithiothreitol <=> Menaquinone + Oxidized dithiothreitol + H2O (R09992, EC 1.17.4.4). Catalysed by vitamin-K-epoxide reductase (warfarin-sensitive): 124147730, 124147731.
- Menaquinone => Menaquinol. Menaquinone + H+ + NADH <=> Menaquinol + NAD+ (R02964, EC 1.6.5.2). Catalysed by NAD(P)H dehydrogenase (quinone): 124132646.
- L-Tyrosine => 3-(4-Hydroxyphenyl)pyruvate. L-Tyrosine + 2-Oxoglutarate <=> 3-(4-Hydroxyphenyl)pyruvate + L-Glutamate (R00734, EC 2.6.1.5). Catalysed by tyrosine aminotransferase: 124147250.
- 3-(4-Hydroxyphenyl)pyruvate => Homogentisate. 3-(4-Hydroxyphenyl)pyruvate + Oxygen <=> Homogentisate + CO2 (R02521, EC 1.13.11.27). Catalysed by 4-hydroxyphenylpyruvate dioxygenase: 124122736.
- 4-Coumarate => p-Coumaroyl-CoA. ATP + 4-Coumarate + CoA <=> AMP + Diphosphate + p-Coumaroyl-CoA (R01616, EC 6.2.1.12). Catalysed by 4-coumarate--CoA ligase: 124119068, 124132360, 124141958, 124142896, 125384443.
- 2-Hexaprenyl-3-methyl-5-hydroxy-6-methoxy-1,4-benzoquinone => Ubiquinone. 2-Hexaprenyl-3-methyl-5-hydroxy-6-methoxy-1,4-benzoquinone + S-Adenosyl-L-methionine <=> Ubiquinone-6 + S-Adenosyl-L-homocysteine (R02175, EC 2.1.1.64). Catalysed by polyprenyldihydroxybenzoate methyltransferase / 3-demethylubiquinol 3-O-methyltransferase: 124138290.
- S-Adenosyl-L-methionine + 3-Demethylubiquinone-9 <=> S-Adenosyl-L-homocysteine + Ubiquinone-9 (R07235, EC 2.1.1.64). Catalysed by polyprenyldihydroxybenzoate methyltransferase / 3-demethylubiquinol 3-O-methyltransferase: 124138290.
- 2-Polyprenyl-6-methoxyphenol + Oxygen <=> 2-Polyprenyl-6-methoxy-1,4-benzoquinone + H2O (R08773, EC 1.14.13.-). Catalysed by 4-hydroxy-3-polyprenylbenzoate 5-hydroxylase / 2-methoxy-6-polyprenylphenol 4-hydroxylase: 124146637.
- 2-Polyprenyl-6-methoxy-1,4-benzoquinone + S-Adenosyl-L-methionine <=> 2-Polyprenyl-3-methyl-6-methoxy-1,4-benzoquinone + S-Adenosyl-L-homocysteine (R08774). Catalysed by 2-methoxy-6-polyprenyl-1,4-benzoquinol methylase: 124135145.

[Modules complete in this genome]
- Ubiquinone biosynthesis, eukaryotes, 4-hydroxybenzoate + polyprenyl-PP => ubiquinone (M00128)
